Chromosomal and microsatellite instability in colorectal cancer
Organism: Danio rerio. WikiPathways WP4216.
This pathway was inferred from Homo sapiens pathway WP4216.gpml (WP4216_r141103) with a 90.0% conversion rate.
Classified as: colorectal cancer pathway; altered DNA repair pathway; cancer pathway; colorectal cancer; epithelial cell; altered Wnt signaling pathway

CRC arises from the colorectal epithelium as a result of the accumulation of genetic alterations in defined oncogenes and tumour suppressor genes (TSG). Two major mechanisms of genomic instability have been identified in sporadic CRC progression. The first, known as chromosomal instability (CIN), results from a series of genetic changes that involve the activation of oncogenes such as K-ras and inactivation of TSG such as p53, DCC/Smad4, and APC. The second, known as  microsatellite instability (MSI), results from inactivation of the DNA mismatch repair genes MLH1 and/or MSH2 by hypermethylation of their promoter, and secondary mutation of genes with coding microsatellites, such as transforming growth factor receptor II (TGF-RII) and BAX. Hereditary syndromes have germline mutations in specific genes (mutation in the tumour suppressor gene APC on chromosome 5q in FAP, mutated DNA mismatch repair genes in HNPCC).

This pathway is based on information from KEGG.

The most common mutation in colon cancer is inactivation of APC. When APC does not have an inactivating mutation, frequently there are activating mutations in β-catenin. In order for cancer to develop, both alleles must be mutated. Mutations in APC or β-catenin must be followed by other mutations to become cancerous; however, in carriers of an APC inactivating mutations, the risk of colorectal cancer by age 40 is almost 100%.

The impact of KRAS mutations is heavily dependent on the order of mutations. Primary KRAS mutations generally lead to a self-limiting hyperplastic or borderline lesion, but if they occur after a previous APC mutation it often progresses to cancer. KRAS mutation is predictive of a very poor response to panitumumab and cetuximab therapy in colorectal cancer. Currently, the most reliable way to predict whether a colorectal cancer patient will respond to one of the EGFR-inhibiting drugs is to test for certain “activating” mutations in the gene that encodes KRAS, which occurs in 30%–50% of colorectal cancers. Studies show patients whose tumors express the mutated version of the KRAS gene will not respond to cetuximab or panitumumab. Source: Wikipedia.

DCC can be considered a conditional tumor suppressor gene as well as a conditional oncogene. When DCC is present and not activated by netrin it is proapoptotic, and represses tumor formation. When DCC is present and netrin-activated it promotes cell survival, acting as an oncoprotein. One of the most frequent genetic abnormalities that occur in advanced colorectal cancer is loss of heterozygosity (LOH) of DCC in region 18q21. Source: Wikipedia.

de Miranda et al suggest that TGFβ signaling remains active in some CRC cells with MSI mutations in the TGFBR2 gene, because the mutated gene still expresses a functional protein. 

Aberrant overexpression of cyclooxygenase-2 (COX-2) is thought to have an important role in development of CRC. The tumorigenic effects of COX-2 can be attributed to the production of PGE2; increased levels of PGE2 have been reported in colorectal adenomas as well as carcinomas. COX-2 and PGE2 regulate proliferation, survival, migration, and invasion in colorectal tumors. Source: Pino et al. Phosphorylation sites were added based on information from PhosphoSitePlus (R), www.phosphosite.org.

Proteins on this pathway have targeted assays available via the CPTAC Assay Portal.

Interactions:
- ntn1a binds dcc
- dcc -> (hesx1, casp9)
- (hesx1, casp9) -> casp3b [colorectal epithelial cell]
- casp3b [colorectal epithelial cell] -> Suppressed apoptosis [colorectal epithelial cell] (dashed line)
- (tgfb1a, tgfb2, tgfb3) binds tgfbr2a
- tgfbr1a {P at Thr200, P at Thr204} => (smad2 {P at Ser465, P at Ser464}, smad3a {P at Ser423, P at Ser425}, smad4a) (PMID 25736321)
- (smad2 {P at Ser465, P at Ser464}, smad3a {P at Ser423, P at Ser425}, smad4a) -> Loss of growth inhibitory effects of TGFb [nucleus]
- kras [colorectal epithelial cell] -> RALGDS (ralgdsa) [colorectal epithelial cell]
- kras [colorectal epithelial cell] -> PI3K [colorectal epithelial cell]
- kras [colorectal epithelial cell] -> (araf, raf1a, braf)
- RALGDS (ralgdsa) [colorectal epithelial cell] -> (ralab, ralba)
- (ralab, ralba) => exoc2 [colorectal epithelial cell] (PMID 20420946)
- (ralab, ralba) -> (rac1a, rac2, rac3a, RHOA)
- exoc2 [colorectal epithelial cell] => tbk1 [colorectal epithelial cell]
- tbk1 [colorectal epithelial cell] -> rel [colorectal epithelial cell]
- rel [colorectal epithelial cell] => Cell-survival Inflammation [colorectal epithelial cell]
- (rac1a, rac2, rac3a, RHOA) -> (mapk8a, mapk9, mapk10)
- (mapk8a, mapk9, mapk10) => Survival [colorectal epithelial cell]
- PI3K [colorectal epithelial cell] -> (LO018430.2, akt2l, akt3a)
- (LO018430.2, akt2l, akt3a) -| (casp9 {P at Ser196}, BAD {P at Ser134, P at Ser99})
- (LO018430.2, akt2l, akt3a) -> gsk3ba {P at Ser9} [colorectal epithelial cell]
- gsk3ba {P at Ser9} [colorectal epithelial cell] -> ctnnb2 {P at Thr41, P at Ser37, P at Ser33} [colorectal epithelial cell]
- ctnnb2 {P at Thr41, P at Ser37, P at Ser33} [colorectal epithelial cell] -> ctnnb2 [nucleus]
- (araf, raf1a, braf) -> map2k1 {P at Ser218, P at Ser222} [colorectal epithelial cell]
- map2k1 {P at Ser218, P at Ser222} [colorectal epithelial cell] -> (mapk1 {P at Thr185, P at Tyr187}, mapk3 {P at Thr202, P at Tyr204})
- (mapk1 {P at Thr185, P at Tyr187}, mapk3 {P at Thr202, P at Tyr204}) -> (jun {P}, fosab {P at Thr232}, mycb {P at Ser62, P at Thr58})
- (jun {P}, fosab {P at Thr232}, mycb {P at Ser62, P at Thr58}) drives transcription or translation of ccnd1 [nucleus]
- ccnd1 [nucleus] -> Proliferation [nucleus]
- Arachidonic acid [colorectal epithelial cell] -> PGH2 [colorectal epithelial cell] (catalysed by ptgs2a [colorectal epithelial cell])
- PGH2 [colorectal epithelial cell] -> PGE2 [colorectal epithelial cell]
- PGE2 [colorectal epithelial cell] -> Proliferation, survival, migration, invasion [colorectal epithelial cell] (dashed line)
- casp3b [colorectal epithelial cell] -> dcc
- (PMAIP1, BAD, BBC3, bcl2l11) -| bcl2a [colorectal epithelial cell]
- bcl2a [colorectal epithelial cell] -| mitochondria
- mitochondria -> CYCS [colorectal epithelial cell]
- baxa (LOC100004321) [nucleus] -> mitochondria
- (mlh1, msh2) drives transcription or translation of (baxa (LOC100004321), tgfbr2a, msh3, msh6)
- tcf7:tcf7l2:tcf7l1b:lef1:ctnnb2 complex drives transcription or translation of (birc5a, mycb, ccnd1)
- birc5a [nucleus] -> Anti-apoptosis [nucleus]
- DNA damage [nucleus] -> tp53 [nucleus]
- tp53 [nucleus] drives transcription or translation of (cdkn1a, ddb2, polk, BAK1, baxa (LOC100004321), gadd45aa, gadd45bb, gadd45gb.1)
- tgfbr2a [nucleus] -> tgfbr2a (dashed line)
- mycb [nucleus] -> Proliferation [nucleus]

Genes and proteins (69): araf, tgfbr1a, smad2, map2k1, ralab, tcf7, cdkn1a, kras, birc5a, ntn1a, LO018430.2, casp3b, dcc, tgfb1a, tp53, mlh1, casp9, LOC100004321, pmaip1, tgfb2, tgfb3, tgfbr2a, smad3a, msh3, msh6, bcl2a, bbc3, bcl2l11, msh2, tcf7l2, tcf7l1b, lef1, mycb, ccnd1, gsk3ba, axin1, axin2, ralgdsa, raf1a, braf, akt2l, akt3a, ralba, rac1a, rac2, rac3a, mapk8a, mapk9, mapk10, mapk1, mapk3, jun, fosab, hesx1, ddb2, polk, gadd45aa, gadd45bb, gadd45gb.1, apc, apc2, ttbk2b, csnk1a1, ctnnb2, exoc2, tbk1, rel, ptgs2a, smad4a

Metabolites: Arachidonic acid, PGH2, PGE2

Linked pathways: Apoptosis; Wnt signaling; PI3K-Akt signaling; p53 signaling; TGF-beta signaling; MAPK signaling; Cell cycle
Diagram labels: Legend; Activating mutation; Inactivating mutation; Chromosomal instability (CIN) pathway; COX-2 pathway; Microsatellite instability (MSI) pathway; Defective apoptosis; Colorectal epithelial cell; Nucleus; Uncontrolled proliferation Increased survival Genomic instability
Literature for components:
- kras: PMID 19679400, 18316791
- tp53: PMID 20420946
- axin1: PMID 25236910
- axin2: PMID 25236910
- ptgs2a: PMID 20420946
- smad4a: PMID 14715079, 12821112, 10479724, 8898652
References:
- Pino MS et al. (2010) The chromosomal instability pathway in colon cancer. Gastroenterology. PMID 20420946
- Takagi Y et al. (1996) Somatic alterations of the DPC4 gene in human colorectal cancers in vivo. Gastroenterology. PMID 8898652
- Hornbeck PV et al. (2015) PhosphoSitePlus, 2014: mutations, PTMs and recalibrations. Nucleic Acids Res. PMID 25514926
- Amado RG et al. (2008) Wild-type KRAS is required for panitumumab efficacy in patients with metastatic colorectal cancer. J Clin Oncol. PMID 18316791
- De Bosscher K et al. (2004) Molecular and functional consequences of Smad4 C-terminal missense mutations in colorectal tumour cells. Biochem J. PMID 14715079
- Neumann J et al. (2009) Frequency and type of KRAS mutations in routine diagnostic analysis of metastatic colorectal cancer. Pathol Res Pract. PMID 19679400
- de Miranda NF et al. (2015) Transforming Growth Factor β Signaling in Colorectal Cancer Cells With Microsatellite Instability Despite Biallelic Mutations in TGFBR2. Gastroenterology. PMID 25736321
- Mazzoni SM et al. (2014) AXIN1 and AXIN2 variants in gastrointestinal cancers. Cancer Lett. PMID 25236910
- Miyaki M et al. (2003) Role of Smad4 (DPC4) inactivation in human cancer. Biochem Biophys Res Commun. PMID 12821112
- Koyama M et al. (1999) Inactivation of both alleles of the DPC4/SMAD4 gene in advanced colorectal cancers: identification of seven novel somatic mutations in tumors from Japanese patients. Mutat Res. PMID 10479724